Organism: Chlamydomonas reinhardtii
Source: MapMan bin assignment (MapMan 3, JGI v5.5)

Synthesis (1):
CHLRE_06g278249v5

MapMan bin: secondary metabolism > phenylpropanoids;amino acid metabolism
Parent bin: secondary metabolism
Child terms with annotated genes: secondary metabolism > phenylpropanoids;amino acid metabolism > synthesis (1)
